L-glutamate biosynthesis via GLT pathway in Vigna radiata var. radiata

Class: Amino-acid biosynthesis. Proteins placed by automatic annotation (unreviewed entries).

Sub-pathway: L-glutamate from 2-oxoglutarate and L-glutamine (NAD(+) route)
Step 1 of 1: glutamate synthase (NADH) (EC 1.4.1.14). Genes: LOC106764633 (A0A1S3UEE3), LOC106775673 (A0A1S3VIX0)
  2 L-glutamate + NAD(+) = L-glutamine + 2-oxoglutarate + NADH + H(+) [RHEA:13753]
